A KEGG organism pathway
Organism: Gemmata massiliana (Prokaryotes > Bacteria > Planctomycetota > Gemmata)
The steps and any description are KEGG's general ones. This genome's genes are matched to them by orthology.

[Interactions and regulation (reference wiring, genes placed by orthology)]
  SOIL9_23430 [ptsI] activates SOIL9_23420 [ptsH] by phosphorylation.
  Nitrogen is linked to SOIL9_23410 [ptsN] (relation type not given).

[Genes]
  SOIL9_23430: phosphoenolpyruvate-protein phosphotransferase : Phosphoenolpyruvate-protein phosphotransferase OS=uncultured planctomycete GN=HGMM_F07G10C17 PE=3 SV=1: PEP-utilisers_N: PEP-utilizers: PEP-utilizers_C [K08483; EC 2.7.3.9]
  SOIL9_23420: phosphotransferase hpr-related protein : Phosphocarrier protein HPr OS=Neisseria weaveri LMG 5135 GN=l11_01330 PE=4 SV=1: PTS-HPr [K02784]
  SOIL9_23410: pts iia-like nitrogen-regulatory protein : PTS system, fructose-specific IIA component OS=uncultured planctomycete GN=HGMM_F07G10C19 PE=4 SV=1: PTS_EIIA_2 [K02806; EC 2.7.1.-]

Name of this pathway: Phosphotransferase system (PTS) - Gemmata massiliana
KEGG pathway gms02060
Class: Environmental Information Processing > Membrane transport
